Cholesterol biosynthesis in Ceyx cyanopectus

Class: Steroid biosynthesis. Proteins placed by automatic annotation (unreviewed entries).

Member: diphosphomevalonate decarboxylase (EC 4.1.1.33). Genes: Mvd (CEYCYA_R07510, A0A7L4NNJ0)
  (R)-5-diphosphomevalonate + ATP = isopentenyl diphosphate + ADP + CO2 + phosphate [RHEA:23732]
Member: 7-dehydrocholesterol reductase (EC 1.3.1.21). Genes: Dhcr7 (CEYCYA_R07854, A0A7L4NFD5)
  cholesterol + NADP(+) = 7-dehydrocholesterol + NADPH + H(+) [RHEA:23984]
  7-dehydrodesmosterol + NADPH + H(+) = desmosterol + NADP(+) [RHEA:46740]
Member: Delta(14)-sterol reductase (EC 1.3.1.70). Genes: Lbr (CEYCYA_R06021, A0A7L4N5T0)
  4,4-dimethyl-8,14-cholestadien-3beta-ol + NADPH + H(+) = 4,4-dimethyl-5alpha-cholest-8-en-3beta-ol + NADP(+) [RHEA:46812]
  5alpha-cholest-8,14-dien-3beta-ol + NADPH + H(+) = 5alpha-cholest-8-en-3beta-ol + NADP(+) [RHEA:46456]
  4,4-dimethyl-5alpha-cholesta-8,24-dien-3beta-ol + NADP(+) = 4,4-dimethyl-5alpha-cholesta-8,14,24-trien-3beta-ol + NADPH + H(+) [RHEA:18561]
